Acetyl-CoA biosynthesis in Petropleomorpha daqingensis

Class: Metabolic intermediate biosynthesis. Proteins placed by automatic annotation (unreviewed entries).

Sub-pathway: acetyl-CoA from acetate
Step 1 of 2: acetate kinase (EC 2.7.2.1). Genes: ackA (GGQ55_005046, A0A853CRJ0)
  acetate + ATP = acetyl phosphate + ADP [RHEA:11352]
